Carbon fixation in photosynthetic organisms - Rhodopirellula sp. P2
KEGG pathway rhoi00710
Organism: Rhodopirellula sp. P2 (Prokaryotes > Bacteria > Planctomycetota > Rhodopirellula)
Genes are placed on KEGG's reference pathway by orthology. The organism may not use every step.
Only part of this genome's gene assignments is listed here.
Class: Metabolism > Energy metabolism

CAM (Crassulacean acid metabolism), dark (module M00168, complete in this genome):
Step 1: Phosphoenolpyruvate + CO2 => Oxaloacetate. Orthophosphate + Oxaloacetate <=> H2O + Phosphoenolpyruvate + CO2 (R00345, EC 4.1.1.31). Catalysed by phosphoenolpyruvate carboxylase: PSR62_14005.
Step 2: Oxaloacetate => (S)-Malate. (S)-Malate + NAD+ <=> Oxaloacetate + NADH + H+ (R00342, EC 1.1.1.37). Catalysed by malate dehydrogenase: mdh (PSR62_08270).

Reductive pentose phosphate cycle (Calvin cycle) (module M00165, partly present):
Step 1: CO2 + D-Ribulose 1,5-bisphosphate => 3-Phospho-D-glycerate. Reaction R00024.
Step 2: 3-Phospho-D-glycerate => 3-Phospho-D-glyceroyl phosphate. ATP + 3-Phospho-D-glycerate <=> ADP + 3-Phospho-D-glyceroyl phosphate (R01512, EC 2.7.2.3). Catalysed by phosphoglycerate kinase: PSR62_02625.
Step 3: 3-Phospho-D-glyceroyl phosphate => D-Glyceraldehyde 3-phosphate. D-Glyceraldehyde 3-phosphate + Orthophosphate + NAD+ <=> 3-Phospho-D-glyceroyl phosphate + NADH + H+ (R01061, EC 1.2.1.12). Catalysed by glyceraldehyde 3-phosphate dehydrogenase (phosphorylating): gap (PSR62_18420).
Step 4: D-Glyceraldehyde 3-phosphate <=> Glycerone phosphate (R01015, EC 5.3.1.1). Catalysed by triosephosphate isomerase (TIM): tpiA (PSR62_09435).
Step 5: D-Glyceraldehyde 3-phosphate + Glycerone phosphate => D-Fructose 1,6-bisphosphate. D-Fructose 1,6-bisphosphate <=> Glycerone phosphate + D-Glyceraldehyde 3-phosphate (R01068, EC 4.1.2.13). Catalysed by fructose-bisphosphate aldolase, class II: fba (PSR62_10165); fructose-bisphosphate aldolase, class I: PSR62_14475.
Step 6: D-Fructose 1,6-bisphosphate => D-Fructose 6-phosphate. Reaction R00762.
Step 7: D-Fructose 6-phosphate + D-Glyceraldehyde 3-phosphate <=> D-Erythrose 4-phosphate + D-Xylulose 5-phosphate (R01067, EC 2.2.1.1). Catalysed by transketolase: tkt (PSR62_23330).
Step 8: D-Erythrose 4-phosphate + Glycerone phosphate => Sedoheptulose 1,7-bisphosphate. Sedoheptulose 1,7-bisphosphate <=> Glycerone phosphate + D-Erythrose 4-phosphate (R01829, EC 4.1.2.13). Catalysed by fructose-bisphosphate aldolase, class II: fba; fructose-bisphosphate aldolase, class I: PSR62_14475.
Step 9: From the product of step 7: D-Erythrose 4-phosphate + D-Fructose 6-phosphate => Sedoheptulose 7-phosphate + D-Glyceraldehyde 3-phosphate. Sedoheptulose 7-phosphate + D-Glyceraldehyde 3-phosphate <=> D-Erythrose 4-phosphate + D-Fructose 6-phosphate (R08575, EC 2.2.1.2). Catalysed by transaldolase: PSR62_17605.
Step 10: From the product of step 8: Sedoheptulose 1,7-bisphosphate => Sedoheptulose 7-phosphate. Reaction R01845.
Step 11: Sedoheptulose 7-phosphate + D-Glyceraldehyde 3-phosphate <=> D-Ribose 5-phosphate + D-Xylulose 5-phosphate (R01641, EC 2.2.1.1). Catalysed by transketolase: tkt.
Step 12: D-Ribose 5-phosphate <=> D-Ribulose 5-phosphate (R01056, EC 5.3.1.6). Catalysed by ribose 5-phosphate isomerase B: rpiB (PSR62_01925), rpiB (PSR62_11770).
Step 13: From the product of step 11: D-Xylulose 5-phosphate => D-Ribulose 5-phosphate. D-Ribulose 5-phosphate <=> D-Xylulose 5-phosphate (R01529, EC 5.1.3.1). Catalysed by ribulose-phosphate 3-epimerase: rpe (PSR62_20225).
Step 14: D-Ribulose 5-phosphate => D-Ribulose 1,5-bisphosphate. Reaction R01523.

Further reactions:
Pyruvate => Phosphoenolpyruvate. ATP + Pyruvate + Orthophosphate <=> AMP + Phosphoenolpyruvate + Diphosphate (R00206, EC 2.7.9.1). Catalysed by pyruvate, orthophosphate dikinase: ppdK (PSR62_19565).

Modules complete in this genome:
CAM (Crassulacean acid metabolism), dark (M00168)
